One subsystem of EMBL GEMs Loktanella koreensis DSM 17925, a genome-scale metabolic model of Loktanella koreensis DSM 17925: 9 reactions and 1 gene.
The model file names no subsystems; reactions are grouped by the subsystem or pathway that their identifiers have in BiGG, VMH, KEGG or MetaCyc, so a group may be only a fragment of its pathway.

1. Benzaldehyde dehydrogenase, EC 1.2.1.29
   H2O + NAD+ + Benzaldehyde → 2 H+ + NADH + Benzoate  (cytosol)
   Genes: WP_089993916.1

2. Succinyl:benzoate CoA transferase
   4 H+ + Succinyl-CoA + Benzoate ⇌ Succinate + Benzoyl-CoA  (cytosol)

3. Benzoylsuccinyl-CoA thiolase
   CoA + 4 H+ + O-Succinylbenzoyl-CoA ⇌ Succinyl-CoA + Benzoyl-CoA  (cytosol)

4. Benzylsuccinate CoA-transferase, EC 2.8.3.15
   Succinyl-CoA + Benzylsuccinate ⇌ Succinate + Benzylsuccinyl-CoA  (cytosol)

5. Benzylsuccinyl-CoA dehydrogenase
   FADH2 + E-Phenylitaconyl-CoA → FAD + Benzylsuccinyl-CoA  (cytosol)

6. Benzylsuccinate synthase, EC 4.1.99.11
   Fumarate + Toluene ⇌ Benzylsuccinate  (cytosol)

7. Phenylitaconyl-CoA hydratase, EC 4.2.1.-
   H2O + E-Phenylitaconyl-CoA ⇌ (Hydroxymethylphenyl)succinyl-CoA  (cytosol)

8. 2-[hydroxy(phenyl)methyl]-succinyl-CoA dehydrogenase
   NAD+ + (Hydroxymethylphenyl)succinyl-CoA ⇌ H+ + NADH + O-Succinylbenzoyl-CoA  (cytosol)

9. VNDH 2, EC 1.2.1.64
   H2O + NAD+ + 4-Hydroxybenzaldehyde → 4-Hydroxybenzoate + 2 H+ + NADH  (cytosol)
   Genes: WP_089993916.1

Subsystem: Aromatic Compound degradation